# External stimuli response > pathogen > defense mechanisms > pathogen polygalacturonase inhibitor (PGIP)

Organism: Arabidopsis thaliana
Source: MapMan bin assignment (PLAZA 5.0)

Genes assigned to this bin (3):
- FLR1 (Leucine-rich repeat (LRR) family protein)
- PGIP1 (polygalacturonase inhibiting protein 1)
- PGIP2 (polygalacturonase inhibiting protein 2)

Identifier: 26.9.3.4
Parent bin: External stimuli response > pathogen > defense mechanisms
